Pathway: Amino sugar and nucleotide sugar metabolism - Salegentibacter sp. T436
KEGG pathway salt00520
Organism: Salegentibacter sp. T436 (Prokaryotes > Bacteria > Bacteroidota > Salegentibacter)
Projected from a reference pathway through KEGG orthologs, so not all of it need apply to this organism.
Only part of this genome's gene assignments is listed here.
Class: Metabolism > Glycan biosynthesis and metabolism

GDP-Man biosynthesis, Fru-6P => GDP-Man (module M01000, complete in this genome):
Step 1: D-Fructose 6-phosphate <=> D-Mannose 6-phosphate. D-Mannose 6-phosphate <=> D-Fructose 6-phosphate (R00772, EC 5.3.1.8). Catalysed by mannose-6-phosphate isomerase: AO058_12745.
Step 2: D-Mannose 6-phosphate <=> D-Mannose 1-phosphate (R01818, EC 5.4.2.8). Catalysed by phosphomannomutase: AO058_10520.
Step 3: D-Mannose 1-phosphate <=> GDP-mannose. GTP + D-Mannose 1-phosphate <=> Diphosphate + GDP-mannose (R00885, EC 2.7.7.13). Catalysed by mannose-1-phosphate guanylyltransferase: AO058_01970.

UDP-Gal biosynthesis, Gal => UDP-Gal (module M00554, complete in this genome):
Step 1: alpha-D-Galactose => alpha-D-Galactose 1-phosphate. ATP + alpha-D-Galactose <=> ADP + alpha-D-Galactose 1-phosphate (R01092, EC 2.7.1.6). Catalysed by galactokinase: AO058_02060, AO058_17665.
Step 2: alpha-D-Galactose 1-phosphate <=> UDP-alpha-D-galactose. UDP-glucose + alpha-D-Galactose 1-phosphate <=> D-Glucose 1-phosphate + UDP-alpha-D-galactose (R00955, EC 2.7.7.12). Catalysed by UDPglucose--hexose-1-phosphate uridylyltransferase: AO058_02065, AO058_17670.

UDP-GlcA/GalA biosynthesis, UDP-Glc => UDP-GlcA => UDP-GalA (module M00999, complete in this genome):
Step 1: UDP-glucose => UDP-glucuronate. UDP-glucose + H2O + 2 NAD+ <=> UDP-glucuronate + 2 NADH + 2 H+ (R00286, EC 1.1.1.22). Catalysed by UDPglucose 6-dehydrogenase: AO058_10635.
Step 2: UDP-glucuronate <=> UDP-D-galacturonate (R01385, EC 5.1.3.6). Catalysed by UDP-glucuronate 4-epimerase: AO058_10640.

UDP-MurNAc biosynthesis, Fru-6P => UDP-MurNAc (module M00995, partly present):
Step 1: D-Fructose 6-phosphate => D-Glucosamine 6-phosphate. L-Glutamine + D-Fructose 6-phosphate <=> L-Glutamate + D-Glucosamine 6-phosphate (R00768, EC 2.6.1.16). Catalysed by glutamine---fructose-6-phosphate transaminase (isomerizing): AO058_05280.
Step 2: D-Glucosamine 6-phosphate <=> alpha-D-Glucosamine 1-phosphate. Reaction R02060.
Step 3: alpha-D-Glucosamine 1-phosphate => N-Acetyl-alpha-D-glucosamine 1-phosphate. Reaction R05332.
Step 4: N-Acetyl-alpha-D-glucosamine 1-phosphate => UDP-N-acetyl-alpha-D-glucosamine. Reaction R00416.
Step 5: UDP-N-acetyl-alpha-D-glucosamine => UDP-N-acetyl-3-(1-carboxyvinyl)-D-glucosamine. Phosphoenolpyruvate + UDP-N-acetyl-alpha-D-glucosamine <=> UDP-N-acetyl-3-(1-carboxyvinyl)-D-glucosamine + Orthophosphate (R00660, EC 2.5.1.7). Catalysed by UDP-N-acetylglucosamine 1-carboxyvinyltransferase: AO058_13180.
Step 6: UDP-N-acetyl-3-(1-carboxyvinyl)-D-glucosamine => UDP-N-acetylmuramate. UDP-N-acetylmuramate + NAD+ <=> UDP-N-acetyl-3-(1-carboxyvinyl)-D-glucosamine + NADH + H+ (R03191, EC 1.3.1.98). Catalysed by UDP-N-acetylmuramate dehydrogenase: AO058_09430. Alternatively: UDP-N-acetylmuramate + NADP+ <=> UDP-N-acetyl-3-(1-carboxyvinyl)-D-glucosamine + NADPH + H+ (R03192, EC 1.3.1.98). Catalysed by UDP-N-acetylmuramate dehydrogenase: AO058_09430.

UDP-Glc biosynthesis, Glc => UDP-Glc (module M00549, partly present):
Step 1: alpha-D-Glucose => alpha-D-Glucose 6-phosphate. ATP + alpha-D-Glucose <=> ADP + alpha-D-Glucose 6-phosphate (R01786, EC 2.7.1.2). Catalysed by glucokinase: AO058_02100, AO058_10075.
Step 2: alpha-D-Glucose 6-phosphate <=> D-Glucose 1-phosphate. D-Glucose 1-phosphate <=> alpha-D-Glucose 6-phosphate (R00959, EC 5.4.2.2). Catalysed by phosphoglucomutase: AO058_14695.
Step 3: D-Glucose 1-phosphate <=> UDP-glucose. Reaction R00289.

Further reactions:
* 1,6-Anhydro-N-acetyl-beta-muramate => N-Acetylmuramic acid 6-phosphate. ATP + 1,6-Anhydro-N-acetyl-beta-muramate + H2O <=> ADP + N-Acetylmuramic acid 6-phosphate (R12755, EC 2.7.1.170). Catalysed by anhydro-N-acetylmuramic acid kinase: AO058_07595.
* UDP-glucose <=> UDP-alpha-D-galactose (R00291, EC 5.1.3.2). Catalysed by UDP-glucose 4-epimerase: AO058_12035, AO058_17660.
* D-Glucosamine 6-phosphate => D-Fructose 6-phosphate. D-Glucosamine 6-phosphate + H2O <=> D-Fructose 6-phosphate + Ammonia (R00765, EC 3.5.99.6). Catalysed by glucosamine-6-phosphate deaminase: AO058_04280.
* UDP-N-acetyl-alpha-D-glucosamine <=> UDP-N-acetyl-D-galactosamine (R00418, EC 5.1.3.7). Catalysed by UDP-N-acetylglucosamine/UDP-N-acetyl-alpha-D-glucosaminouronate 4-epimerase: AO058_10615.
* UDP-N-acetyl-alpha-D-glucosamine <=> UDP-N-acetyl-D-mannosamine (R00420, EC 5.1.3.14). Catalysed by UDP-N-acetylglucosamine 2-epimerase (non-hydrolysing): AO058_07910.
* Chitin => N-Acetyl-D-glucosamine. Chitin + H2O <=> N-Acetyl-D-glucosamine + Chitin (R01206, EC 3.2.1.14). Catalysed by chitinase: AO058_10350.
* N-Acetyl-D-glucosamine <=> N-Acetyl-D-mannosamine (R01207, EC 5.1.3.8). Catalysed by N-acylglucosamine 2-epimerase: AO058_09955.
* Chitin => Chitobiose. Chitin + H2O <=> Chitobiose + Chitin (R02334, EC 3.2.1.14). Catalysed by chitinase: AO058_10350.
* Chitobiose => N-Acetyl-D-glucosamine. Chitobiose + H2O <=> 2 N-Acetyl-D-glucosamine (R00022, EC 3.2.1.52). Catalysed by beta-N-acetylhexosaminidase: AO058_04295, AO058_12390; hexosaminidase: AO058_04220, AO058_08780, AO058_09960, AO058_10045, AO058_17395.
* N-Acetylmuramic acid 6-phosphate <=> N-Acetyl-D-glucosamine 6-phosphate. (R)-Lactate + N-Acetyl-D-glucosamine 6-phosphate <=> N-Acetylmuramic acid 6-phosphate + H2O (R08555, EC 4.2.1.126). Catalysed by N-acetylmuramic acid 6-phosphate etherase: AO058_04225.
* alpha-D-Glucose 6-phosphate <=> beta-D-Fructose 6-phosphate (R02740, EC 5.3.1.9). Catalysed by glucose-6-phosphate isomerase: pgi (AO058_03195).
* alpha-D-Glucose 6-phosphate <=> D-Fructose 6-phosphate (R13199, EC 5.3.1.9). Catalysed by glucose-6-phosphate isomerase: pgi.
* D-Glucose 1-phosphate <=> ADP-glucose. ATP + D-Glucose 1-phosphate <=> Diphosphate + ADP-glucose (R00948, EC 2.7.7.27). Catalysed by glucose-1-phosphate adenylyltransferase: glgC (AO058_02375).
* D-Glucose 1-phosphate => dTDP-glucose. dTTP + D-Glucose 1-phosphate <=> Diphosphate + dTDP-glucose (R02328, EC 2.7.7.24). Catalysed by glucose-1-phosphate thymidylyltransferase: AO058_04705, AO058_10590, AO058_10650.
* 1,4-beta-D-Xylan => D-Xylose. D-Xylose + 1,4-beta-D-Xylan <=> 1,4-beta-D-Xylan + H2O (R01433, EC 3.2.1.37). Catalysed by xylan 1,4-beta-xylosidase: AO058_06975, AO058_07135, AO058_17545, AO058_17615.
* Arabinan => L-Arabinose. Arabinan + H2O <=> Arabinan + L-Arabinose (R01762, EC 3.2.1.55). Catalysed by alpha-L-arabinofuranosidase: AO058_07010; arabinoxylan arabinofuranohydrolase: AO058_06960.
* D-Fructose => D-Fructose 6-phosphate. ATP + D-Fructose <=> ADP + D-Fructose 6-phosphate (R00760, EC 2.7.1.4). Catalysed by fructokinase: AO058_02030.

Modules complete in this genome:
* UDP-Gal biosynthesis, Gal => UDP-Gal (M00554)
* UDP-GlcA/GalA biosynthesis, UDP-Glc => UDP-GlcA => UDP-GalA (M00999)
* GDP-Man biosynthesis, Fru-6P => GDP-Man (M01000)
